# Sphingolipid metabolism - Loktanella salsilacus
KEGG pathway lsal00600
Organism: Loktanella salsilacus (Prokaryotes > Bacteria > Alphaproteobacteria > Loktanella)
The steps and any description are KEGG's general ones. This genome's genes are matched to them by orthology.
Class: Metabolism > Lipid metabolism

Reactions:
- Digalactosylceramide => Galactosylceramide. Digalactosylceramide + H2O <=> Galactosylceramide + D-Galactose (R04019, EC 3.2.1.22). Catalysed by alpha-galactosidase: KBK07_02865.
- Gangliotriaosylceramide-II3 sulfate => Lactosylceramide sulfate. Gangliotriaosylceramide-II3 sulfate + H2O <=> Lactosylceramide sulfate + N-Acetyl-D-galactosamine (R12963, EC 3.2.1.52). Catalysed by hexosaminidase: KBK07_17490.
- Globoside => alpha-D-Galactosyl-(1->4)-beta-D-galactosyl-(1->4)-beta-D-glucosyl-(1<->1)-ceramide. alpha-D-Galactosyl-(1->4)-beta-D-galactosyl-(1->4)-beta-D-glucosyl-(1<->1)-ceramide + N-Acetyl-D-galactosamine <=> Globoside + H2O (R04184, EC 3.2.1.52). Catalysed by hexosaminidase: KBK07_17490.
- alpha-D-Galactosyl-(1->4)-beta-D-galactosyl-(1->4)-beta-D-glucosyl-(1<->1)-ceramide => Lactosylceramide. alpha-D-Galactosyl-(1->4)-beta-D-galactosyl-(1->4)-beta-D-glucosyl-(1<->1)-ceramide + H2O <=> D-Galactose + Lactosylceramide (R03618, EC 3.2.1.22). Catalysed by alpha-galactosidase: KBK07_02865.
- N-Acetyl-D-galactosaminyl-(N-acetylneuraminyl)-D-galactosyl-D-glucosylceramide => GM3. N-Acetyl-D-galactosaminyl-(N-acetylneuraminyl)-D-galactosyl-D-glucosylceramide + H2O <=> GM3 + N-Acetyl-D-galactosamine (R04586, EC 3.2.1.52). Catalysed by hexosaminidase: KBK07_17490.
- GA2 => Lactosylceramide. GA2 + H2O <=> Lactosylceramide + N-Acetyl-D-galactosamine (R03492, EC 3.2.1.52). Catalysed by hexosaminidase: KBK07_17490.
